IMP biosynthesis via de novo pathway in Romboutsia maritimum

Class: Purine metabolism. Proteins placed by automatic annotation (unreviewed entries).

Sub-pathway: IMP from 5-formamido-1-(5-phospho-D-ribosyl)imidazole-4-carboxamide
Step 1 of 1: IMP cyclohydrolase (EC 3.5.4.10); phosphoribosylaminoimidazolecarboxamide formyltransferase (EC 2.1.2.3). Genes: purH (CHF27_009180, A0A371IRW8)
  IMP + H2O = 5-formamido-1-(5-phospho-D-ribosyl)imidazole-4-carboxamide [RHEA:18445]
  (6R)-10-formyltetrahydrofolate + 5-amino-1-(5-phospho-beta-D-ribosyl)imidazole-4-carboxamide = 5-formamido-1-(5-phospho-D-ribosyl)imidazole-4-carboxamide + (6S)-5,6,7,8-tetrahydrofolate [RHEA:22192]

Sub-pathway: N(1)-(5-phospho-D-ribosyl)glycinamide from 5-phospho-alpha-D-ribose 1-diphosphate
Step 1 of 2: amidophosphoribosyltransferase (EC 2.4.2.14). Genes: purF (CHF27_009195, A0A371IRV4)
  5-phospho-beta-D-ribosylamine + L-glutamate + diphosphate = 5-phospho-alpha-D-ribose 1-diphosphate + L-glutamine + H2O [RHEA:14905]

Sub-pathway: N(2)-formyl-N(1)-(5-phospho-D-ribosyl)glycinamide from N(1)-(5-phospho-D-ribosyl)glycinamide (10-formyl THF route)
Step 1 of 1: phosphoribosylglycinamide formyltransferase 1 (EC 2.1.2.2). Genes: purN (CHF27_009185, A0A371IRW9)
  N(1)-(5-phospho-beta-D-ribosyl)glycinamide + (6R)-10-formyltetrahydrofolate = N(2)-formyl-N(1)-(5-phospho-beta-D-ribosyl)glycinamide + (6S)-5,6,7,8-tetrahydrofolate + H(+) [RHEA:15053]

Sub-pathway: 5-amino-1-(5-phospho-D-ribosyl)imidazole from N(2)-formyl-N(1)-(5-phospho-D-ribosyl)glycinamide
Step 2 of 2: phosphoribosylformylglycinamidine cyclo-ligase (EC 6.3.3.1). Genes: purM (CHF27_009190, A0A371IRX2)
  2-formamido-N(1)-(5-O-phospho-beta-D-ribosyl)acetamidine + ATP = 5-amino-1-(5-phospho-beta-D-ribosyl)imidazole + ADP + phosphate + H(+) [RHEA:23032]

Sub-pathway: 5-amino-1-(5-phospho-D-ribosyl)imidazole-4-carboxylate from 5-amino-1-(5-phospho-D-ribosyl)imidazole (N5-CAIR route)
Step 2 of 2: 5-(carboxyamino)imidazole ribonucleotide mutase (EC 5.4.99.18). Genes: purE (CHF27_009205, A0A371IRV5)
  5-carboxyamino-1-(5-phospho-D-ribosyl)imidazole + H(+) = 5-amino-1-(5-phospho-D-ribosyl)imidazole-4-carboxylate [RHEA:13193]

Sub-pathway: 5-amino-1-(5-phospho-D-ribosyl)imidazole-4-carboxamide from 5-amino-1-(5-phospho-D-ribosyl)imidazole-4-carboxylate
Step 1 of 2: phosphoribosylaminoimidazolesuccinocarboxamide synthase (EC 6.3.2.6). Genes: purC (CHF27_009200, A0A371IRV6)
  5-amino-1-(5-phospho-D-ribosyl)imidazole-4-carboxylate + L-aspartate + ATP = (2S)-2-[5-amino-1-(5-phospho-beta-D-ribosyl)imidazole-4-carboxamido]succinate + ADP + phosphate + 2 H(+) [RHEA:22628]
Step 2 of 2: adenylosuccinate lyase (EC 4.3.2.2). Genes: CHF27_000575 (A0A371IW78)
  N(6)-(1,2-dicarboxyethyl)-AMP = fumarate + AMP [RHEA:16853]
  (2S)-2-[5-amino-1-(5-phospho-beta-D-ribosyl)imidazole-4-carboxamido]succinate = 5-amino-1-(5-phospho-beta-D-ribosyl)imidazole-4-carboxamide + fumarate [RHEA:23920]
